Protein modification > targeting peptide maturation > endomembrane system > signal peptidase (SPP)
Coffea canephora, MapMan bin assignment (PLAZA 5.0)

Identifier: 18.11.1.4
Parent bin: Protein modification > targeting peptide maturation > endomembrane system

Genes assigned to this bin (7):
Cc01_g05530, Cc02_g38090, Cc08_g14830, Cc00_g32870, Cc08_g14840, Cc03_g10520, Cc02_g02810
